Organism: Natribaculum luteum IBRC-M 10912, genome GCF_023008545.1 (Euryarchaeota); 10 of 16 orthologous groups of one pathway present.

- RpoA, DNA-directed RNA polymerase, alpha subunit/40 kD subunit (COG0202): MU558_RS14380 (WP_246967460.1, 249 aa)
- RpoB, DNA-directed RNA polymerase, beta subunit/140 kD subunit (COG0085): MU558_RS05270 (WP_246972577.1, 609 aa), MU558_RS05275 (WP_246972580.1, 524 aa)
- RpoC, DNA-directed RNA polymerase, beta' subunit/160 kD subunit (COG0086): MU558_RS05260 (WP_246972574.1, 395 aa), MU558_RS05265 (WP_246972575.1, 974 aa)
- RpoF, DNA-directed RNA polymerase, subunit F (COG1460): MU558_RS16340 (WP_246969079.1, 118 aa)
- RpoZ, DNA-directed RNA polymerase, subunit K/omega (COG1758): MU558_RS14410 (WP_246967475.1, 59 aa)
- RPB5, DNA-directed RNA polymerase, subunit H, RpoH/RPB5 (COG2012): MU558_RS05280 (WP_246972583.1, 75 aa)
- RPB7, DNA-directed RNA polymerase, subunit E'/Rpb7 (COG1095): MU558_RS09540 (WP_246965925.1, 189 aa)
- RPB9, DNA-directed RNA polymerase, subunit M/Transcription elongation factor TFIIS (COG1594): MU558_RS00735 (WP_246971066.1, 98 aa), MU558_RS10880 (WP_246966297.1, 102 aa), MU558_RS17340 (WP_246969871.1, 109 aa), MU558_RS20205 (WP_246976431.1, 128 aa)
- RPB11, DNA-directed RNA polymerase, subunit L/RPAC2 (COG1761): MU558_RS16540 (WP_246969209.1, 94 aa)
- RPC10, DNA-directed RNA polymerase, subunit RPC12/RpoP, contains C4-type Zn-finger (COG1996): MU558_RS12175 (WP_246966542.1, 44 aa), MU558_RS17880 (WP_246970307.1, 54 aa)
Not found in this genome: RpoD (COG0568), RpoE (COG1595), RpoE (COG3343), RpoEps (COG5503), RpoN (COG1508), FliA (COG1191)

Pathway or system: RNA polymerase.
